# Glycine, serine and threonine metabolism - Thermoplasmatales archaeon BRNA1
KEGG pathway tar00260
Organism: Thermoplasmatales archaeon BRNA1 (Prokaryotes > Archaea > Thermoplasmatota > unclassified Thermoplasmatales)
The steps and any description are KEGG's general ones. This genome's genes are matched to them by orthology.
Only part of this genome's gene assignments is listed here.
Class: Metabolism > Amino acid metabolism

## Serine biosynthesis, glycerate-3P => serine (module M00020, partly present)
1) 3-Phospho-D-glycerate <=> 3-Phosphonooxypyruvate. 3-Phospho-D-glycerate + NAD+ <=> 3-Phosphonooxypyruvate + NADH + H+ (R01513, EC 1.1.1.95). Catalysed by D-3-phosphoglycerate dehydrogenase / 2-oxoglutarate reductase: TALC_00177.
2) 3-Phosphonooxypyruvate <=> O-Phospho-L-serine. Reaction R04173.
3) O-Phospho-L-serine => L-Serine. O-Phospho-L-serine + H2O <=> L-Serine + Orthophosphate (R00582, EC 3.1.3.3). Catalysed by phosphoserine phosphatase: TALC_01501.

## Further reactions
- L-Aspartate => 4-Phospho-L-aspartate. ATP + L-Aspartate <=> ADP + 4-Phospho-L-aspartate (R00480, EC 2.7.2.4). Catalysed by aspartate kinase: TALC_01399.
- L-Homoserine => O-Phospho-L-homoserine. ATP + L-Homoserine <=> ADP + O-Phospho-L-homoserine (R01771, EC 2.7.1.39). Catalysed by homoserine kinase: TALC_00598.
- 2-Phospho-D-glycerate <=> 3-Phospho-D-glycerate (R01518, EC 5.4.2.12). Catalysed by 2,3-bisphosphoglycerate-independent phosphoglycerate mutase: TALC_00533.
